GDP-glucose biosynthesis

Organism: Zea mays Ms71
Source: MaizeGDB_E2P2_Ms71 E2P2 pathway table (computationally predicted pathway/genome database)

Identifier: PWY-5661
Pathway class: GDP-sugar Biosynthesis
Evidence in the reference record: experimental
References: PMID 13876631

Summary (from the reference record of this pathway):
About 50 different nucleoside diphosphate sugars have been isolated, and many of these have been shown to be intermediates in the biosynthesis of various types of complex carbohydrates [PMID 11082198]. These substances and the enzymes involved in their synthesis, i.e., the nueleoside diphosphate sugar pyrophosphorylases, have been found in many organisms, including microorganisms, plants and animals [PMID 6034677, 4880218, 4891956]. The biological synthesis of GDP-α-D-glucose was first described in 1961 in bovine mammary gland [PMID 13876631]. The authors found that it was synthesized from GTP and α-D-glucose 1-phosphate by the enzyme glucose-1-phosphate guanylyltransferase, which they partially purified. A similar enzyme was partially purified from human mast cell tumors [PMID 6034677]. That enzyme also had GDP-D-mannose pyrophosphorylase activity. Surprisingly, no further work has focused on this enzyme since the 1967 publication. A dimeric GDP-D-mannose pyrophosphorylase (EC 2.7.7.13) has been purified from pig liver, and was shown to have higher activity with GDP-α-D-glucose (assayed in the reverse direction) than with GDP-α-D-mannose [PMID 7688733]. The purified small subunit from that enzyme was able to catalyze the GDP-D-mannose pyrophosphorylase activity on its own, but had no activity with α-D-glucose 1-phosphate, prompting the authors to suggest that the (uncharacterized) large subunit may be responsible for the GDP-D-glucose pyrophosphorylase activity. This hypothesis has not been tested yet [PMID 11082198].

Steps:
1. D-glucopyranose + ATP => D-glucopyranose 6-phosphate + ADP + H+ (EC 2.7.1.1, 2.7.1.2; GLUCOKIN-RXN)
   enzyme: hexokinase, encoded by Zm00035ab078900, Zm00035ab115940, Zm00035ab124720, Zm00035ab146070, Zm00035ab158650, Zm00035ab159580, Zm00035ab294500, Zm00035ab296090, Zm00035ab304900, Zm00035ab367110, Zm00035ab377060, Zm00035ab397020, Zm00035ab443800
2. D-glucopyranose 6-phosphate <=> α-D-glucopyranose 1-phosphate (EC 5.4.2.2; PHOSPHOGLUCMUT-RXN)
   enzyme: phosphoglucomutase (alpha-D-glucose-1,6-bisphosphate-dependent), encoded by Zm00035ab056530, Zm00035ab164880, Zm00035ab223300, Zm00035ab275230, Zm00035ab275240, Zm00035ab284880, Zm00035ab284950, Zm00035ab317990, Zm00035ab321120, Zm00035ab365440, Zm00035ab379890
3. H+ + α-D-glucopyranose 1-phosphate + GTP => GDP-α-D-glucose + diphosphate (EC 2.7.7.34; 2.7.7.34-RXN)
   no enzyme is linked to this step in the database

Genes (24): Zm00035ab078900, Zm00035ab115940, Zm00035ab124720, Zm00035ab146070, Zm00035ab158650, Zm00035ab159580, Zm00035ab294500, Zm00035ab296090, Zm00035ab304900, Zm00035ab367110, Zm00035ab377060, Zm00035ab397020, Zm00035ab443800, Zm00035ab056530, Zm00035ab164880, Zm00035ab223300, Zm00035ab275230, Zm00035ab275240, Zm00035ab284880, Zm00035ab284950, Zm00035ab317990, Zm00035ab321120, Zm00035ab365440, Zm00035ab379890
